Vesicle trafficking > endocytic trafficking > clathrin-independent machinery > adapter protein (Flotillin)
Tarenaya hassleriana, MapMan bin assignment (PLAZA 5.0)

Identifier: 22.4.5.1
Parent bin: Vesicle trafficking > endocytic trafficking > clathrin-independent machinery

Genes assigned to this bin (1):
- THA.LOC104815010
